Protoporphyrin-IX biosynthesis in Stieleria bergensis

Class: Porphyrin-containing compound metabolism. Proteins placed by automatic annotation (unreviewed entries).

Sub-pathway: 5-aminolevulinate from L-glutamyl-tRNA(Glu)
Step 1 of 2: glutamyl-tRNA reductase (EC 1.2.1.70). Genes: hemA (SV7mr_53490, A0A517T351)
  (S)-4-amino-5-oxopentanoate + tRNA(Glu) + NADP(+) = L-glutamyl-tRNA(Glu) + NADPH + H(+) [RHEA:12344]
Step 2 of 2: glutamate-1-semialdehyde 2,1-aminomutase (EC 5.4.3.8). Genes: hemL (SV7mr_35560, A0A517SXZ6)
  (S)-4-amino-5-oxopentanoate = 5-aminolevulinate [RHEA:14265]

Sub-pathway: coproporphyrinogen-III from 5-aminolevulinate
Step 1 of 4: porphobilinogen synthase (EC 4.2.1.24). Genes: hemB (SV7mr_36150, A0A517SY57)
  2 5-aminolevulinate = porphobilinogen + 2 H2O + H(+) [RHEA:24064]
Step 4 of 4: uroporphyrinogen decarboxylase (EC 4.1.1.37). Genes: hemE (SV7mr_25510, A0A517SV79)
  uroporphyrinogen III + 4 H(+) = coproporphyrinogen III + 4 CO2 [RHEA:19865]
